Organism: Jimgerdemannia flammicorona. Proteins placed by automatic annotation (unreviewed entries).

Sub-pathway: L-homocysteine from S-adenosyl-L-homocysteine
Step 1 of 1: adenosylhomocysteinase (EC 3.13.2.1). Genes: BC936DRAFT_145399 (A0A433DA96), BC938DRAFT_473672 (A0A433Q3J0)
  S-adenosyl-L-homocysteine + H2O = L-homocysteine + adenosine [RHEA:21708]

Pathway: L-homocysteine biosynthesis (amino-acid biosynthesis) in Jimgerdemannia flammicorona.
